KEGG_SIGNAL_RECOGNITION_PARTICLE_SUBUNIT_SRP54
Populus trichocarpa, PlantGSEA

signal recognition particle subunit SRP54

Genes (4):
Potri.016G078600, Potri.001G253600, Potri.016G112800, Potri.001G253500
